L-tryptophan biosynthesis in Amycolatopsis alba DSM 44262

Class: Amino-acid biosynthesis. Proteins placed by automatic annotation (unreviewed entries).

Sub-pathway: L-tryptophan from chorismate
Step 1 of 5: anthranilate synthase (EC 4.1.3.27). Genes: trpE (CFP75_22390, A0A229RN94)
  chorismate + L-glutamine = anthranilate + pyruvate + L-glutamate + H(+) [RHEA:21732]
Step 2 of 5: anthranilate phosphoribosyltransferase (EC 2.4.2.18). Genes: trpD (CFP75_37520, A0A229RB74)
  N-(5-phospho-beta-D-ribosyl)anthranilate + diphosphate = 5-phospho-alpha-D-ribose 1-diphosphate + anthranilate [RHEA:11768]
Step 4 of 5: indole-3-glycerol-phosphate synthase (EC 4.1.1.48). Genes: trpC (CFP75_22400, A0A229RNF7)
  1-(2-carboxyphenylamino)-1-deoxy-D-ribulose 5-phosphate + H(+) = (1S,2R)-1-C-(indol-3-yl)glycerol 3-phosphate + CO2 + H2O [RHEA:23476]
Step 5 of 5: tryptophan synthase (EC 4.2.1.20). Genes: trpA (CFP75_22410, A0A229RN74), trpB (CFP75_22405, A0A229RP13)
  (1S,2R)-1-C-(indol-3-yl)glycerol 3-phosphate + L-serine = D-glyceraldehyde 3-phosphate + L-tryptophan + H2O [RHEA:10532]
